GRMZM2G004531 targets
Zea mays, PlantRegMap

Family: NAC
Method: promoter motif matches that lie in conserved elements or pass the FunTFBS conservation filter

Targets with a functional binding site (FunTFBS) (19):
AC208644.2_FG005, AC208702.3_FG007, GRMZM2G010933, GRMZM2G029385, GRMZM2G074540, GRMZM2G090274, GRMZM2G116700, GRMZM2G126367, GRMZM2G139903, GRMZM2G176182, GRMZM2G303091, GRMZM2G305007, GRMZM2G309747, GRMZM2G312201, GRMZM2G353726, GRMZM2G383140, GRMZM2G413030, GRMZM2G703879, GRMZM5G818068

Targets with a motif in a conserved element (63):
AC149828.2_FG002, AC203430.3_FG007, AC203944.4_FG002, AC205730.3_FG001, AC233872.1_FG003, AC234169.1_FG004, GRMZM2G003883, GRMZM2G011520, GRMZM2G014395, GRMZM2G021301, GRMZM2G021310, GRMZM2G024733, GRMZM2G024799, GRMZM2G028379, GRMZM2G028521, GRMZM2G029101, GRMZM2G038401, GRMZM2G043854, GRMZM2G044077, GRMZM2G046407, GRMZM2G053898, GRMZM2G056236, GRMZM2G058518, GRMZM2G070013, GRMZM2G071977,
GRMZM2G072034, GRMZM2G072376, GRMZM2G090487, GRMZM2G096705, GRMZM2G099622, GRMZM2G100492, GRMZM2G114841, GRMZM2G117361, GRMZM2G124417, GRMZM2G143457, GRMZM2G145236, GRMZM2G162443, GRMZM2G162453, GRMZM2G162525, GRMZM2G177878, GRMZM2G310321, GRMZM2G316904, GRMZM2G320723, GRMZM2G327907, GRMZM2G386714, GRMZM2G388045, GRMZM2G406099, GRMZM2G415007, GRMZM2G468111, GRMZM2G563190,
GRMZM2G703688, GRMZM2G703807, GRMZM5G800096, GRMZM5G801953, GRMZM5G827342, GRMZM5G833389, GRMZM5G844045, GRMZM5G854334, GRMZM5G871297, GRMZM5G876379, GRMZM5G894292, GRMZM5G898647, GRMZM6G704070
